MapMan bin: RNA biosynthesis > RNA polymerase II-dependent transcription > transcription co-activation > MEDIATOR complex > tail module > component MED14
Species: Spirodela polyrhiza
Database: MapMan bin assignment (PLAZA 5.0)
Identifier: 15.3.4.4.3.4
Parent bin: RNA biosynthesis > RNA polymerase II-dependent transcription > transcription co-activation > MEDIATOR complex > tail module

Genes assigned to this bin (1):
- Spipo3G0093800
